Phosphatidylglycerol biosynthesis in Piromyces finnis

Class: Phospholipid metabolism. Proteins placed by automatic annotation (unreviewed entries).

Sub-pathway: phosphatidylglycerol from CDP-diacylglycerol
Step 1 of 2: CDP-diacylglycerol--glycerol-3-phosphate 1-phosphatidyltransferase (EC 2.7.8.5). Genes: BCR36DRAFT_586248 (A0A1Y1V0H0)
  a CDP-1,2-diacyl-sn-glycerol + sn-glycerol 3-phosphate = a 1,2-diacyl-sn-glycero-3-phospho-(1'-sn-glycero-3'-phosphate) + CMP + H(+) [RHEA:12593]
